Steroid degradation - Serratia rhizosphaerae
KEGG pathway srhz00984
Organism: Serratia rhizosphaerae (Prokaryotes > Bacteria > Enterobacteria > Serratia)
Projected from a reference pathway through KEGG orthologs, so not all of it need apply to this organism.
Class: Metabolism > Xenobiotics biodegradation and metabolism

## Reactions
- 3-[(3aS,4S,5R,7aS)-5-Hydroxy-7a-methyl-1-oxooctahydro-1H-inden-4-yl]-3-oxopropanoyl-CoA => Acetyl-CoA + (3aS,4S,5R,7aS)-5-Hydroxy-7a-methyl-1-oxooctahydro-1H-indene-4-carboxyl-CoA. 3-[(3aS,4S,5R,7aS)-5-Hydroxy-7a-methyl-1-oxooctahydro-1H-inden-4-yl]-3-oxopropanoyl-CoA + CoA <=> (3aS,4S,5R,7aS)-5-Hydroxy-7a-methyl-1-oxooctahydro-1H-indene-4-carboxyl-CoA + Acetyl-CoA (R13479, EC 2.3.1.16). Catalysed by acetyl-CoA acyltransferase: fadA (FO014_08720), fadI (FO014_17515).
- 9-Carboxy-6-methyl-3,7-dioxononanoyl-CoA => Acetyl-CoA + 7-Carboxy-4-methyl-5-oxoheptanoyl-CoA. 9-Carboxy-6-methyl-3,7-dioxononanoyl-CoA + CoA <=> 7-Carboxy-4-methyl-5-oxoheptanoyl-CoA + Acetyl-CoA (R13483, EC 2.3.1.16). Catalysed by acetyl-CoA acyltransferase: fadA, fadI.
- 3,24-Dioxocholest-4-en-26-oyl-CoA => Propanoyl-CoA + 3-Oxochol-4-en-24-oyl-CoA. 3,24-Dioxocholest-4-en-26-oyl-CoA + CoA <=> 3-Oxochol-4-en-24-oyl-CoA + Propanoyl-CoA (R13467, EC 2.3.1.16). Catalysed by acetyl-CoA acyltransferase: fadA, fadI.
- 3,22-Dioxochol-4-en-24-oyl-CoA => Acetyl-CoA + 3-Oxopregnene-20-carboxyl-CoA. 3,22-Dioxochol-4-en-24-oyl-CoA + CoA <=> 3-Oxopregnene-20-carboxyl-CoA + Acetyl-CoA (R13471, EC 2.3.1.16). Catalysed by acetyl-CoA acyltransferase: fadA, fadI.
